Threonine and Lysine Metabolism in Bacillus anthracis str Ames
Subsystem of EMBL GEMs Bacillus anthracis str Ames, a genome-scale metabolic model of Bacillus anthracis str Ames. It holds 13 reactions and 18 genes.
The model file names no subsystems; reactions are grouped by the subsystem or pathway that their identifiers have in BiGG, VMH, KEGG or MetaCyc, so a group may be only a fragment of its pathway.

- L-Aspartate + ATP <=> 4-Phospho-L-aspartate + ADP in the cytosol. Aspartate kinase (EC 2.7.2.4), encoded by NP_844233.1 or NP_846180.1.
- L-Aspartate 4-semialdehyde + NADP+ + Phosphate <=> 4-Phospho-L-aspartate + H+ + NADPH in the cytosol. Aspartate-semialdehyde dehydrogenase (EC 1.2.1.11), encoded by NP_846181.1.
- L-Homoserine + NADP+ <=> L-Aspartate 4-semialdehyde + H+ + NADPH in the cytosol. Homoserine dehydrogenase (NADPH) (EC 1.1.1.3), encoded by NP_844970.1 or NP_847802.1.
- L-Aspartate 4-semialdehyde + Pyruvate => 2,3-Dihydrodipicolinate + H+ + 2 H2O in the cytosol. Dihydrodipicolinate synthase, encoded by NP_845178.1 or NP_846179.1.
- 2,3-Dihydrodipicolinate + H+ + NADPH => NADP+ + 2,3,4,5-Tetrahydrodipicolinate in the cytosol. Dihydrodipicolinate reductase (NADPH) (EC 1.3.1.26), encoded by NP_844005.1.
- H2O + Succinyl-CoA + 2,3,4,5-Tetrahydrodipicolinate => CoA + N-Succinyl-2-L-amino-6-oxoheptanedioate in the cytosol. Tetrahydrodipicolinate succinylase (EC 2.3.1.117), encoded by NP_847562.1.
- 2-Oxoglutarate + N-Succinyl-LL-2,6-diaminoheptanedioate <=> L-Glutamate + N-Succinyl-2-L-amino-6-oxoheptanedioate in the cytosol. Succinyldiaminopimelate transaminase (EC 2.6.1.17), encoded by NP_845238.1 or NP_845360.1.
- ATP + L-Homoserine => ADP + H+ + O-Phospho-L-homoserine in the cytosol. Homoserine kinase (EC 2.7.1.39), encoded by NP_844376.1.
- H2O + O-Phospho-L-homoserine => Phosphate + L-Threonine in the cytosol. Threonine synthase (EC 4.2.3.1), encoded by NP_844375.1.
- H2O + N-Succinyl-LL-2,6-diaminoheptanedioate => LL-2,6-Diaminoheptanedioate + Succinate in the cytosol. Succinyl-diaminopimelate desuccinylase (EC 3.5.1.18), encoded by NP_844682.1 or NP_846598.1.
- LL-2,6-Diaminoheptanedioate <=> Meso-2,6-Diaminoheptanedioate in the cytosol. Diaminopimelate epimerase (EC 5.1.1.7), encoded by NP_847354.1.
- Meso-2,6-Diaminoheptanedioate + H+ => CO2 + L-Lysine in the cytosol. Diaminopimelate decarboxylase (EC 4.1.1.20), encoded by NP_843894.1.
- H+ + L-Lysine => 1,5-Diaminopentane + CO2 in the cytosol. Lysine decarboxylase (EC 4.1.1.18), encoded by NP_842596.1.